# TOM1
Organism: Homo sapiens
Evidence: text mining, prediction, high-throughput screens or automatic expansion of pathway diagrams; not curated as such by hand
Identifier: O60784
Protein name: Target of Myb1 membrane trafficking protein

Text-mined or predicted regulation:
- EGF (Pro-epidermal growth factor) acts on TOM1 [BEL-Large-Corpus; PMID 17081983]
- MYB (Transcriptional activator Myb) induces transcription of TOM1 [ExTRI; PMID 10524199, 9135152]
- CEBPG (CCAAT/enhancer-binding protein gamma) induces transcription of TOM1 [ExTRI; PMID 9135152]
- FOS (Protein c-Fos) regulates transcription of TOM1 [PAZAR, DoRothEA confidence D; PMID 20139302]
- GLI1 (Transcription activator GLI1) represses transcription of TOM1 [TFactS, DoRothEA confidence D; PMID 11719506]
- MYBL2 (Myb-related protein B) induces transcription of TOM1 [ExTRI; PMID 12815265]
- Transcription factors without a cited paper, each regulates transcription of TOM1: ASCL1, BHLHE22, BHLHE40, CEBPZ, CUX1, ETV4, HBP1, IRF3, KLF6, MNT, MYNN, NFE2L2, NFYB, SP2, TCF3, TFAP4, TGIF2, ZEB1, ZHX2, ZNF175 [ReMap, DoRothEA confidence D]; CEBPA, CTCF, E2F4, EGR1, ESR1, GATA2, GATA3, HNF4A, STAT1, TFAP2C [PAZAR, DoRothEA confidence D]; MITF [PAZAR, ReMap, DoRothEA confidence B]; USF1 [ENCODE-proximal]
- Phosphorylation at Ser464 by EGF [BEL-Large-Corpus; PMID 17081983]